Organism: Chondrus crispus
Source: MapMan bin assignment (Mercator4 X4, Ensembl Plants 39)

Genes assigned to this bin (1):
- CHC_T00002156001 (hypothetical protein)

MapMan bin: Protein biosynthesis > cytosolic ribosome > large subunit (LSU) > LSU proteome component > RPL8 component
Identifier: 17.1.1.1.7
Parent bin: Protein biosynthesis > cytosolic ribosome > large subunit (LSU) > LSU proteome component
